Chromatin organisation > nucleosome remodeling > other chromatin remodeling activities > Rad54-like group > chromatin remodeling factor (ATRX)
Zea mays, MapMan bin assignment (MapMan store resource 537)

Identifier: 12.4.8.1.2
Parent bin: Chromatin organisation > nucleosome remodeling > other chromatin remodeling activities > Rad54-like group

Genes assigned to this bin (1):
- LOC100126928 (uncharacterized LOC100126928)
